EMBL GEMs Flexibacter flexilis DSM 6793: Aromatic Compounds Degradation, B Ketoadipate pathway
Organism: Flexibacter flexilis DSM 6793
4 reactions and 4 genes.
The model file names no subsystems; reactions are grouped by the subsystem or pathway that their identifiers have in BiGG, VMH, KEGG or MetaCyc, so a group may be only a fragment of its pathway.

- O2 + Catechol => 2 H+ + Cis,cis-Muconate in the cytosol. Catechol 1,2-dioxygenase; (EC 1.13.11.1), encoded by WP_091515323.1.
- H+ + Cis,cis-Muconate <=> Mucolactone in the cytosol. Muconate cycloisomerase (EC 5.5.1.1), encoded by WP_091515449.1.
- Mucolactone <=> 5-Oxo-4,5-dihydrofuran-2-acetate in the cytosol. Mucolactone isomerase (EC 5.3.3.4), encoded by WP_091515320.1.
- H2O + 5-Oxo-4,5-dihydrofuran-2-acetate => H+ + 3-Oxoadipate in the cytosol. 3-oxoadipate enol-lactone hydrolase (EC 3.1.1.24), encoded by WP_091515327.1.

Genes: WP_091515323.1, WP_091515449.1, WP_091515320.1, WP_091515327.1